Coenzyme metabolism > coenzyme A synthesis
Arabidopsis thaliana, MapMan bin assignment (Mercator4 X4, Ensembl Plants 39)

Identifier: 7.4
Parent bin: Coenzyme metabolism
Child terms with annotated genes: Coenzyme metabolism > coenzyme A synthesis > pantothenate synthesis (1); Coenzyme metabolism > coenzyme A synthesis > pantothenate kinase (2); Coenzyme metabolism > coenzyme A synthesis > phosphopantothenoylcysteine synthetase (2); Coenzyme metabolism > coenzyme A synthesis > phosphopantothenoylcysteine decarboxylase (2); Coenzyme metabolism > coenzyme A synthesis > phosphopantetheine adenylyl transferase (1); Coenzyme metabolism > coenzyme A synthesis > dephospho-coenzyme A kinase (1)

Coenzyme metabolism > coenzyme A synthesis > pantothenate synthesis (1):
- PANB2 (Phosphoenolpyruvate carboxylase family protein)

Coenzyme metabolism > coenzyme A synthesis > pantothenate kinase (2):
- PANK1 (pantothenate kinase 1)
- PANK2 (pantothenate kinase 2)

Coenzyme metabolism > coenzyme A synthesis > phosphopantothenoylcysteine synthetase (2):
AT5G02080, COAB

Coenzyme metabolism > coenzyme A synthesis > phosphopantothenoylcysteine decarboxylase (2):
ATHAL3B, HAL3A

Coenzyme metabolism > coenzyme A synthesis > phosphopantetheine adenylyl transferase (1):
- COAD (4-phosphopantetheine adenylyltransferase)

Coenzyme metabolism > coenzyme A synthesis > dephospho-coenzyme A kinase (1):
ATCOAE
